Lipoprotein biosynthesis (N-acyl transfer) in Caballeronia arvi

Class: Protein modification. Proteins placed by automatic annotation (unreviewed entries).

Member: apolipoprotein N-acyltransferase (EC 2.3.1.269). Genes: lnt (AWB74_03463, A0A158J7M1)
  N-terminal S-1,2-diacyl-sn-glyceryl-L-cysteinyl-[lipoprotein] + a glycerophospholipid = N-acyl-S-1,2-diacyl-sn-glyceryl-L-cysteinyl-[lipoprotein] + a 2-acyl-sn-glycero-3-phospholipid + H(+) [RHEA:48228]
